One subsystem of EMBL GEMs Thauera chlorobenzoica 3CB1, a genome-scale metabolic model of Thauera chlorobenzoica 3CB1: 18 reactions and 22 genes.
The model file names no subsystems; reactions are grouped by the subsystem or pathway that their identifiers have in BiGG, VMH, KEGG or MetaCyc, so a group may be only a fragment of its pathway.

reaction | equation | compartment | EC | gene rule | PMID
3-hydroxypimeloyl-CoA dehydrogenase | Nicotinamide adenine dinucleotide + 3-Hydroxypimelyl-CoA ⇌ H+ + Nicotinamide adenine dinucleotide - reduced + 3-Oxopimeloyl-CoA | cytosol | 1.1.1.35 | WP_075149423.1 or WP_075149454.1 | -
Oxopimelylcoa:glutarylcoa acyltransferase | Coenzyme A + 3-Oxopimeloyl-CoA ⇌ Acetyl-CoA + 5 H+ + Glutaryl-CoA | cytosol | 2.3.1.16 | WP_075148729.1 | -
Benzaldehyde dehydrogenase | H2O + Nicotinamide adenine dinucleotide + Benzaldehyde → 2 H+ + Nicotinamide adenine dinucleotide - reduced + Benzoate | cytosol | 1.2.1.29 | WP_075147900.1 | -
Benzoate CoA ligase | ATP + Coenzyme A + 4 H+ + Benzoate → AMP + Diphosphate + Benzoyl-CoA | cytosol | 6.2.1.25 | WP_075147515.1 | -
BenzoylCoA reductase (Ech associated, periplasm) 6 protons | 6 H+ [periplasm] + Benzoyl-CoA [cytosol] + Ferredoxin (reduced form 4:2) [cytosol] ⇌ 4 H+ [cytosol] + Cyclohexa-1,5-dienecarbonyl-CoA [cytosol] + Ferredoxin (oxidized form 4:2) [cytosol] | several | - | - | -
Cyclohexa-1,5-dienecarbonyl-CoA hydro-lyase | H2O + Cyclohexa-1,5-dienecarbonyl-CoA ⇌ 6-Hydroxycyclohex-1-ene-1-carboxyl-CoA | cytosol | 4.2.1.100 | WP_075148409.1 | -
6-hydroxycyclohex-1-ene-1-carbonyl CoA dehydrogenase | Nicotinamide adenine dinucleotide + 6-Hydroxycyclohex-1-ene-1-carboxyl-CoA ⇌ 5 H+ + Nicotinamide adenine dinucleotide - reduced + 6-oxocyclohex-1-ene-1-carboxyl-CoA | cytosol | 1.1.1.368 | WP_075148407.1 | -
Benzoylsuccinyl-CoA thiolase | Coenzyme A + 4 H+ + O-Succinylbenzoyl-CoA ⇌ Succinyl-CoA + Benzoyl-CoA | cytosol | - | WP_075147747.1 and WP_075147748.1 | -
Succinyl:benzoate CoA transferase | 4 H+ + Succinyl-CoA + Benzoate ⇌ Succinate + Benzoyl-CoA | cytosol | - | WP_083945269.1 | -
Benzylsuccinate CoA-transferase | Succinyl-CoA + Benzylsuccinate ⇌ Succinate + Benzylsuccinyl-CoA | cytosol | 2.8.3.15 | WP_075147751.1 and WP_075147752.1 | -
Succinyl:4-hydroxybenzoate CoA transferase | 4-Hydroxybenzoate + Succinyl-CoA ⇌ Succinate + 4 hydroxybenoyl CoA | cytosol | - | WP_083945269.1 | -
Benzylsuccinyl-CoA dehydrogenase | Flavin adenine dinucleotide reduced + E-Phenylitaconyl-CoA → Flavin adenine dinucleotide oxidized + Benzylsuccinyl-CoA | cytosol | - | WP_075147753.1 | -
Benzylsuccinate synthase | Fumarate + Toluene ⇌ Benzylsuccinate | cytosol | 4.1.99.11 | WP_075147765.1 and WP_075147766.1 and WP_075147767.1 and WP_075147768.1 | -
6-oxo-cyclohex-1-ene-carbonyl-CoA hydrolase | 3-Hydroxypimelyl-CoA → 4 H+ + 2 H2O + 6-oxocyclohex-1-ene-1-carboxyl-CoA | cytosol | 3.7.1.21 | WP_075148408.1 | -
Phenylitaconyl-CoA hydratase | H2O + E-Phenylitaconyl-CoA ⇌ (Hydroxymethylphenyl)succinyl-CoA | cytosol | 4.2.1.- | WP_075147754.1 | -
2-[hydroxy(phenyl)methyl]-succinyl-CoA dehydrogenase | Nicotinamide adenine dinucleotide + (Hydroxymethylphenyl)succinyl-CoA ⇌ H+ + Nicotinamide adenine dinucleotide - reduced + O-Succinylbenzoyl-CoA | cytosol | - | WP_075147749.1 and WP_075147750.1 | -
VNDH 2 | H2O + Nicotinamide adenine dinucleotide + 4-Hydroxybenzaldehyde → 4-Hydroxybenzoate + 2 H+ + Nicotinamide adenine dinucleotide - reduced | cytosol | 1.2.1.64 | WP_075147930.1 | -
4-hydroxybenzoate--coenzyme A ligase | 4-Hydroxybenzoate + ATP + Coenzyme A → AMP + Diphosphate + 4 hydroxybenoyl CoA | cytosol | 6.2.1.27 | WP_075147515.1 | -

Genes: WP_075149423.1, WP_075149454.1, WP_075147515.1, WP_075147747.1, WP_075147748.1, WP_075147900.1, WP_075147753.1, WP_075147751.1, WP_075147752.1, WP_075147765.1, WP_075147766.1, WP_075147767.1, WP_075147768.1, WP_075148409.1, WP_075147749.1, WP_075147750.1, WP_075148407.1, WP_075148408.1, WP_075148729.1, WP_075147754.1, WP_083945269.1, WP_075147930.1

Subsystem: Aromatic Compound degradation